Cysteine and methionine metabolism - Bacillus pumilus SAFR-032
KEGG pathway bpu00270
Organism: Bacillus pumilus SAFR-032 (Prokaryotes > Bacteria > Bacilli > Bacillus)
Projected from a reference pathway through KEGG orthologs, so not all of it need apply to this organism.
Class: Metabolism > Amino acid metabolism

Cysteine and methionine are sulfur-containing amino acids. Cysteine is synthesized from serine through different pathways in different organism groups. In bacteria and plants, cysteine is converted from serine (via acetylserine) by transfer of hydrogen sulfide. In animals, methionine-derived homocysteine is used as sulfur source and its condensation product with serine (cystathionine) is converted to cysteine. Cysteine is metabolized to pyruvate in multiple routes. Methionine is an essential amino acid, which animals cannot synthesize. In bacteria and plants, methionine is synthesized from aspartate. S-Adenosylmethionine (SAM), synthesized from methionine and ATP, is a methyl group donor in many important transfer reactions including DNA methylation for regulation of gene expression. SAM may also be used to regenerate methionine in the methionine salvage pathway.

## Methionine salvage pathway (module M00034, complete in this genome)
1) L-Methionine => S-Adenosyl-L-methionine. Orthophosphate + Diphosphate + S-Adenosyl-L-methionine <=> ATP + L-Methionine + H2O (R00177, EC 2.5.1.6). Catalysed by S-adenosylmethionine synthetase: BPUM_2686.
2) S-Adenosyl-L-methionine => S-Adenosylmethioninamine. S-Adenosyl-L-methionine + H+ <=> S-Adenosylmethioninamine + CO2 (R00178, EC 4.1.1.50). Catalysed by S-adenosylmethionine decarboxylase: BPUM_2546.
3) S-Adenosylmethioninamine => 5'-Methylthioadenosine. S-Adenosylmethioninamine + Putrescine <=> 5'-Methylthioadenosine + Spermidine (R01920, EC 2.5.1.16). Catalysed by spermidine synthase: BPUM_3387.
4) 5'-Methylthioadenosine => 5-Methylthio-D-ribose. 5'-Methylthioadenosine + H2O <=> Adenine + 5-Methylthio-D-ribose (R01401, EC 3.2.2.9). Catalysed by adenosylhomocysteine nucleosidase: BPUM_2362.
5) 5-Methylthio-D-ribose => S-Methyl-5-thio-D-ribose 1-phosphate. ATP + 5-Methylthio-D-ribose <=> ADP + S-Methyl-5-thio-D-ribose 1-phosphate (R04143, EC 2.7.1.100). Catalysed by 5-methylthioribose kinase: mtnK (BPUM_1250).
- Alternative to steps 4-5: 5'-Methylthioadenosine => S-Methyl-5-thio-D-ribose 1-phosphate. 5'-Methylthioadenosine + Orthophosphate <=> Adenine + S-Methyl-5-thio-D-ribose 1-phosphate (R01402, EC 2.4.2.28). Catalysed by purine-nucleoside/S-methyl-5'-thioadenosine phosphorylase / adenosine deaminase: BPUM_1436.
6) S-Methyl-5-thio-D-ribose 1-phosphate <=> S-Methyl-5-thio-D-ribulose 1-phosphate (R04420, EC 5.3.1.23). Catalysed by methylthioribose-1-phosphate isomerase: mtnA (BPUM_1249).
7) S-Methyl-5-thio-D-ribulose 1-phosphate => 2,3-Diketo-5-methylthiopentyl-1-phosphate. S-Methyl-5-thio-D-ribulose 1-phosphate <=> 2,3-Diketo-5-methylthiopentyl-1-phosphate + H2O (R07392, EC 4.2.1.109). Catalysed by methylthioribulose-1-phosphate dehydratase: mtnB (BPUM_1254).
8) 2,3-Diketo-5-methylthiopentyl-1-phosphate <=> 2-Hydroxy-3-keto-5-methylthiopentenyl-1-phosphate (R07393, EC 5.3.2.5). Catalysed by 2,3-diketo-5-methylthiopentyl-1-phosphate enolase: mtnW (BPUM_1252).
9) 2-Hydroxy-3-keto-5-methylthiopentenyl-1-phosphate => 1,2-Dihydroxy-5-(methylthio)pent-1-en-3-one. 2-Hydroxy-3-keto-5-methylthiopentenyl-1-phosphate + H2O <=> 1,2-Dihydroxy-5-(methylthio)pent-1-en-3-one + Orthophosphate (R07394, EC 3.1.3.87). Catalysed by 2-hydroxy-3-keto-5-methylthiopentenyl-1-phosphate phosphatase: mtnX (BPUM_1253).
10) 1,2-Dihydroxy-5-(methylthio)pent-1-en-3-one => 4-Methylthio-2-oxobutanoic acid. 1,2-Dihydroxy-5-(methylthio)pent-1-en-3-one + Oxygen <=> 4-Methylthio-2-oxobutanoic acid + Formate (R07364, EC 1.13.11.54). Catalysed by 1,2-dihydroxy-3-keto-5-methylthiopentene dioxygenase: BPUM_1255.
11) 4-Methylthio-2-oxobutanoic acid <=> L-Methionine. L-Glutamine + 4-Methylthio-2-oxobutanoic acid <=> 2-Oxoglutaramate + L-Methionine (R12507, EC 2.6.1.117). Catalysed by L-glutamine---4-(methylsulfanyl)-2-oxobutanoate aminotransferase: BPUM_1251.

## Methionine biosynthesis, aspartate => homoserine => methionine (module M00017, complete in this genome)
1) L-Aspartate => 4-Phospho-L-aspartate. ATP + L-Aspartate <=> ADP + 4-Phospho-L-aspartate (R00480, EC 2.7.2.4). Catalysed by aspartate kinase: BPUM_0356, BPUM_1580, BPUM_2505.
2) 4-Phospho-L-aspartate => L-Aspartate 4-semialdehyde. L-Aspartate 4-semialdehyde + Orthophosphate + NADP+ <=> 4-Phospho-L-aspartate + NADPH + H+ (R02291, EC 1.2.1.11). Catalysed by aspartate-semialdehyde dehydrogenase: BPUM_1579.
3) L-Aspartate 4-semialdehyde <=> L-Homoserine. L-Homoserine + NAD+ <=> L-Aspartate 4-semialdehyde + NADH + H+ (R01773, EC 1.1.1.3). Catalysed by homoserine dehydrogenase: BPUM_2888. Alternatively: L-Homoserine + NADP+ <=> L-Aspartate 4-semialdehyde + NADPH + H+ (R01775, EC 1.1.1.3). Catalysed by homoserine dehydrogenase: BPUM_2888.
4) L-Homoserine <=> O-Succinyl-L-homoserine. Succinyl-CoA + L-Homoserine <=> CoA + O-Succinyl-L-homoserine (R01777, EC 2.3.1.46). Catalysed by homoserine O-succinyltransferase/O-acetyltransferase: BPUM_1927.
5) O-Succinyl-L-homoserine => L-Cystathionine. O-Succinyl-L-homoserine + L-Cysteine <=> L-Cystathionine + Succinate (R03260, EC 2.5.1.48). Catalysed by cystathionine gamma-synthase: BPUM_1119.
6) From the product of step 3: L-Homoserine => O-Phospho-L-homoserine. ATP + L-Homoserine <=> ADP + O-Phospho-L-homoserine (R01771, EC 2.7.1.39). Catalysed by homoserine kinase: BPUM_2886.
7) O-Phospho-L-homoserine => L-Cystathionine. Reaction R13363. No gene is listed for this step.
8) L-Cystathionine => L-Homocysteine. L-Cystathionine + H2O <=> L-Homocysteine + Ammonia + Pyruvate (R01286, EC 4.4.1.13). Catalysed by cysteine-S-conjugate beta-lyase: BPUM_1120; cysteine-S-conjugate beta-lyase: BPUM_2811.
9) L-Homocysteine => L-Methionine. 5-Methyltetrahydrofolate + L-Homocysteine <=> Tetrahydrofolate + L-Methionine (R00946, EC 2.1.1.13). Catalysed by 5-methyltetrahydrofolate--homocysteine methyltransferase: BPUM_1026; methionine synthase / methylenetetrahydrofolate reductase (NADH): BPUM_1027. Alternatively: 5-Methyltetrahydropteroyltri-L-glutamate + L-Homocysteine <=> Tetrahydropteroyltri-L-glutamate + L-Methionine (R04405, EC 2.1.1.14). Catalysed by 5-methyltetrahydropteroyltriglutamate--homocysteine methyltransferase: BPUM_1215.

## Cysteine biosynthesis, methionine => cysteine (module M00609, complete in this genome)
1) L-Methionine => S-Adenosyl-L-methionine. Reaction R00177 (BPUM_2686), as in step 1 of module M00034.
2) S-Adenosyl-L-methionine <=> S-Adenosyl-L-homocysteine (R10404, EC 2.1.1.-). Catalysed by putative AdoMet-dependent methyltransferase: BPUM_2363.
3) S-Adenosyl-L-homocysteine => S-Ribosyl-L-homocysteine. S-Adenosyl-L-homocysteine + H2O <=> S-Ribosyl-L-homocysteine + Adenine (R00194, EC 3.2.2.9). Catalysed by adenosylhomocysteine nucleosidase: BPUM_2362.
4) S-Ribosyl-L-homocysteine => L-Homocysteine. S-Ribosyl-L-homocysteine <=> (S)-4,5-Dihydroxypentane-2,3-dione + L-Homocysteine (R01291, EC 4.4.1.21). Catalysed by S-ribosylhomocysteine lyase: BPUM_2705.
5) L-Homocysteine => L-Cystathionine. O-Acetyl-L-serine + L-Homocysteine <=> L-Cystathionine + Acetate (R10305, EC 2.5.1.134). Catalysed by cystathionine beta-synthase (O-acetyl-L-serine): BPUM_2361.
6) L-Cystathionine <=> L-Cysteine. L-Cystathionine + H2O <=> L-Cysteine + Ammonia + 2-Oxobutanoate (R01001, EC 4.4.1.1). Catalysed by cystathionine gamma-lyase / homocysteine desulfhydrase: BPUM_2360.

## Cysteine biosynthesis, serine => cysteine (module M00021, complete in this genome)
1) L-Serine <=> O-Acetyl-L-serine. L-Serine + Acetyl-CoA <=> O-Acetyl-L-serine + CoA (R00586, EC 2.3.1.30). Catalysed by serine O-acetyltransferase: BPUM_0078, BPUM_1018.
2) O-Acetyl-L-serine + Hydrogen sulfide => L-Cysteine. O-Acetyl-L-serine + Hydrogen sulfide <=> L-Cysteine + Acetate (R00897, EC 2.5.1.47). Catalysed by cysteine synthase: BPUM_0057, BPUM_2643.

## Further reactions
- S-Adenosyl-L-methionine => S-Adenosyl-L-homocysteine. S-Adenosyl-L-methionine + DNA cytosine <=> S-Adenosyl-L-homocysteine + 5-Methylcytosine in DNA (R04858, EC 2.1.1.37). Catalysed by DNA (cytosine-5)-methyltransferase 1: BPUM_0561, BPUM_0656.
- Methanethiol => L-Methionine. O-Acetyl-L-homoserine + Methanethiol <=> L-Methionine + Acetate (R00651, EC 2.5.1.49). Catalysed by O-acetylhomoserine (thiol)-lyase: BPUM_0854.
- 1,2-Dihydroxy-5-(methylthio)pent-1-en-3-one => 3-(Methylthio)propanoate. 1,2-Dihydroxy-5-(methylthio)pent-1-en-3-one + Oxygen <=> 3-(Methylthio)propanoate + Formate + CO (R07363, EC 1.13.11.53). Catalysed by 1,2-dihydroxy-3-keto-5-methylthiopentene dioxygenase: BPUM_1255.
- L-Homocysteine => L-Methionine. S-Methyl-L-methionine + L-Homocysteine <=> 2 L-Methionine (R11063, EC 2.1.1.10). Catalysed by homocysteine S-methyltransferase: mmuM (BPUM_0224).
- L-Homoserine => O-Acetyl-L-homoserine. Acetyl-CoA + L-Homoserine <=> CoA + O-Acetyl-L-homoserine (R01776, EC 2.3.1.31). Catalysed by homoserine O-succinyltransferase/O-acetyltransferase: BPUM_1927.
- O-Acetyl-L-homoserine => L-Homocysteine. O-Acetyl-L-homoserine + Hydrogen sulfide <=> L-Homocysteine + Acetate (R01287, EC 2.5.1.49). Catalysed by O-acetylhomoserine (thiol)-lyase: BPUM_0854.
- O-Acetyl-L-homoserine => L-Homocysteine. O-Acetyl-L-homoserine + Thiosulfate + Thioredoxin + H+ <=> L-Homocysteine + Sulfite + Thioredoxin disulfide + Acetate (R02026). Catalysed by cystathionine gamma-synthase: BPUM_1119; O-acetylhomoserine (thiol)-lyase: BPUM_0854.
- O-Acetyl-L-homoserine => L-Cystathionine. O-Acetyl-L-homoserine + L-Cysteine <=> L-Cystathionine + Acetate (R03217, EC 2.5.1.48). Catalysed by cystathionine gamma-synthase: BPUM_1119.
- O-Succinyl-L-homoserine => 2-Oxobutanoate. O-Succinyl-L-homoserine + H2O <=> 2-Oxobutanoate + Succinate + Ammonia (R00999, EC 2.5.1.48). Catalysed by cystathionine gamma-synthase: BPUM_1119.
- 2-Oxobutanoate <=> (S)-2-Aminobutanoate. (S)-2-Aminobutanoate + 2-Oxoglutarate <=> 2-Oxobutanoate + L-Glutamate (R10991, EC 2.6.1.42). Catalysed by branched-chain amino acid aminotransferase: BPUM_2473, BPUM_3500.
- O-Succinyl-L-homoserine => L-Homocysteine. O-Succinyl-L-homoserine + Hydrogen sulfide <=> L-Homocysteine + Succinate (R01288, EC 2.5.1.48). Catalysed by cystathionine gamma-synthase: BPUM_1119.
- L-Cysteine <=> Pyruvate. L-Cysteine + H2O <=> Hydrogen sulfide + Pyruvate + Ammonia (R00782, EC 4.4.1.1, 4.4.1.13). Catalysed by cysteine-S-conjugate beta-lyase: BPUM_1120; cysteine-S-conjugate beta-lyase: BPUM_2811; cystathionine gamma-lyase / homocysteine desulfhydrase: BPUM_2360.
- Mercaptopyruvate => 3-Mercaptolactate. 3-Mercaptolactate + NAD+ <=> Mercaptopyruvate + NADH + H+ (R03104, EC 1.1.1.27). Catalysed by L-lactate dehydrogenase: BPUM_0277.
- L-Cystine => Thiocysteine. L-Cystine + H2O <=> Pyruvate + Ammonia + Thiocysteine (R02408, EC 4.4.1.1, 4.4.1.13). Catalysed by cysteine-S-conjugate beta-lyase: BPUM_1120; cysteine-S-conjugate beta-lyase: BPUM_2811; cystathionine gamma-lyase / homocysteine desulfhydrase: BPUM_2360.
- L-Serine => Dehydroalanine. L-Serine <=> Dehydroalanine + H2O (R00590, EC 4.3.1.17). Catalysed by L-serine dehydratase: BPUM_1484, BPUM_1485.
- O-Phospho-L-serine <=> 3-Phosphonooxypyruvate. O-Phospho-L-serine + 2-Oxoglutarate <=> 3-Phosphonooxypyruvate + L-Glutamate (R04173, EC 2.6.1.52). Catalysed by phosphoserine aminotransferase: BPUM_0948.
- 3-Phosphonooxypyruvate <=> 3-Phospho-D-glycerate. 3-Phospho-D-glycerate + NAD+ <=> 3-Phosphonooxypyruvate + NADH + H+ (R01513, EC 1.1.1.95). Catalysed by D-3-phosphoglycerate dehydrogenase / 2-oxoglutarate reductase: BPUM_2039.
- O-Phospho-L-serine => L-Cysteine. O-Phospho-L-serine + Hydrogen sulfide <=> L-Cysteine + Orthophosphate (R07274, EC 2.5.1.47). Catalysed by cysteine synthase: BPUM_0057, BPUM_2643.
- L-Methionine S-oxide => L-Methionine. L-Methionine + Thioredoxin disulfide + H2O <=> L-Methionine S-oxide + Thioredoxin (R02025, EC 1.8.4.14). Catalysed by L-methionine (R)-S-oxide reductase: BPUM_2609.
- (2R)-3-Sulfolactate <=> 3-Sulfopyruvate. (2R)-3-Sulfolactate + NAD+ <=> 3-Sulfopyruvate + NADH + H+ (R07136, EC 1.1.1.37). Catalysed by malate dehydrogenase: BPUM_2554.

## Compounds on the reference map, across all species
S-Adenosyl-L-methionine; S-Adenosyl-L-homocysteine; Pyruvate; L-Alanine; L-Aspartate; Glutathione; Sulfate; L-Serine; L-Methionine; Sulfite; L-Cysteine; 2-Oxobutanoate; L-Homocysteine; 5'-Methylthioadenosine; 3-Phospho-D-glycerate; L-Homoserine; Hydrogen sulfide; Methanethiol; L-Aspartate 4-semialdehyde; L-Cystine; L-Cysteate; 3-Sulfino-L-alanine; D-Cysteine; Mercaptopyruvate; O-Acetyl-L-serine; O-Phospho-L-serine; O-Acetyl-L-homoserine; O-Succinyl-L-homoserine; S-Adenosylmethioninamine; 4-Methylthio-2-oxobutanoic acid; 1-Aminocyclopropane-1-carboxylate; L-Homocystine; Thiocysteine; Dehydroalanine; L-Cystathionine; (S)-2-Aminobutanoate; L-Methionine S-oxide; 4-Phospho-L-aspartate; 5-Methylthio-D-ribose; N-Formylmethionine; 3-Phosphonooxypyruvate; S-Inosyl-L-homocysteine; S-Ribosyl-L-homocysteine; S-Methyl-5-thio-D-ribose 1-phosphate; S-Methyl-5-thio-D-ribulose 1-phosphate; Nicotianamine; Aminoacyl-L-methionine; S-Glutathionyl-L-cysteine; 3-Sulfinylpyruvate; 3-Sulfopyruvate; 3-Mercaptolactate; S-Sulfo-L-cysteine; Ethylene; 3-(Methylthio)propanoate; Sulfur dioxide; 1-Deoxy-D-xylulose 5-phosphate; HSO3-; (S)-3-Sulfolactate; (2R)-3-Sulfolactate; 1,2-Dihydroxy-5-(methylthio)pent-1-en-3-one; 2,3-Diketo-5-methylthiopentyl-1-phosphate; 2-Hydroxy-3-keto-5-methylthiopentenyl-1-phosphate; N-Acyl-L-homoserine lactone; 5'-S-Methyl-5'-thioinosine; gamma-L-Glutamyl-L-2-aminobutyrate; Ophthalmate; S-Methyl-1-thio-D-xylulose 5-phosphate

## Modules complete in this genome
- Cysteine biosynthesis, serine => cysteine (M00021)
- Methionine salvage pathway (M00034)
- Methionine biosynthesis, aspartate => homoserine => methionine (M00017)
- Cysteine biosynthesis, methionine => cysteine (M00609)

## Related pathways
- Glycolysis / Gluconeogenesis; Alanine, aspartate and glutamate metabolism; Glycine, serine and threonine metabolism; Valine, leucine and isoleucine biosynthesis; Taurine and hypotaurine metabolism; Glutathione metabolism; Pyruvate metabolism; Propanoate metabolism; Pantothenate and CoA biosynthesis; Terpenoid backbone biosynthesis; Sulfur metabolism
